Galactose metabolism - Oenococcus alcoholitolerans
KEGG pathway oao00052
Organism: Oenococcus alcoholitolerans (Prokaryotes > Bacteria > Bacilli > Oenococcus)
Derived from the reference map by orthology, which does not show that the pathway is active here.
Only part of this genome's gene assignments is listed here.
Class: Metabolism > Carbohydrate metabolism

## Reactions
UDP-alpha-D-galactose <=> UDP-glucose. UDP-glucose <=> UDP-alpha-D-galactose (R00291, EC 5.1.3.2). Catalysed by UDP-glucose 4-epimerase: galE (ACKP2L_06520).
alpha-D-Galactosyl-(1->3)-1D-myo-inositol <=> D-Galactose + myo-Inositol. alpha-D-Galactosyl-(1->3)-1D-myo-inositol + H2O <=> myo-Inositol + D-Galactose (R01194, EC 3.2.1.22). Catalysed by alpha-galactosidase: ACKP2L_08295.
Raffinose => Sucrose. Raffinose + H2O <=> D-Galactose + Sucrose (R01103, EC 3.2.1.22). Catalysed by alpha-galactosidase: ACKP2L_08295.
Melibiose => D-Galactose + D-Glucose. Melibiose + H2O <=> D-Galactose + D-Glucose (R01101, EC 3.2.1.22). Catalysed by alpha-galactosidase: ACKP2L_08295.
Stachyose => D-Galactose + Raffinose. Stachyose + H2O <=> Raffinose + D-Galactose (R03634, EC 3.2.1.22). Catalysed by alpha-galactosidase: ACKP2L_08295.
D-Gal alpha 1->6D-Gal alpha 1->6D-Glucose => Melibiose + D-Galactose. D-Gal alpha 1->6D-Gal alpha 1->6D-Glucose + H2O <=> D-Galactose + Melibiose (R05549, EC 3.2.1.22). Catalysed by alpha-galactosidase: ACKP2L_08295.
3-beta-D-Galactosyl-sn-glycerol <=> Glycerol + D-Galactose. 3-beta-D-Galactosyl-sn-glycerol + H2O <=> D-Galactose + Glycerol (R01104, EC 3.2.1.22). Catalysed by alpha-galactosidase: ACKP2L_08295.
Epimelibiose <=> D-Mannose + D-Galactose. Epimelibiose + H2O <=> D-Mannose + D-Galactose (R01329, EC 3.2.1.22). Catalysed by alpha-galactosidase: ACKP2L_08295.
Melibiitol <=> D-Sorbitol + D-Galactose. Melibiitol + H2O <=> D-Sorbitol + D-Galactose (R02926, EC 3.2.1.22). Catalysed by alpha-galactosidase: ACKP2L_08295.

## Modules complete in this genome
UDP-Galf biosynthesis, UDP-Glc => UDP-Galf (M01004)
